Steroid hormone biosynthesis in Bacteroides propionicigenes
Subsystem of 2834112.3 (emmamglass/ProbioticsAndWomensHealth), a genome-scale metabolic model of Bacteroides propionicigenes. It holds 3 reactions and 2 genes.
The model file names no subsystems; reactions are grouped by the subsystem or pathway that their identifiers have in BiGG, VMH, KEGG or MetaCyc, so a group may be only a fragment of its pathway.
Gene identifiers with a prefix, such as rbc:BN938_1433, appear to be sequence matches in KEGG and can belong to other species.

1. Estrone 3-sulfate sulfohydrolase (rxn02798_c), EC 3.1.6.1, 3.1.6.2
   Estrone 3-sulfate + H2O -> Estrone + Sulfate + H+  (cytosol)
   Genes: rbc:BN938_1433

2. 5alpha-pregnane-3,20-dione:NADP+ 5-oxidoreductase (rxn01583_c), EC 1.3.1.22, 1.3.1.30
   5alpha-Pregnane-3,20-dione + NADP <-> Progesterone + NADPH + H+  (cytosol)
   Genes: bun:Bun01g_37690

3. 5alpha-Dihydrodeoxycorticosterone:NADP+ 5-oxidoreductase (rxn14322_c), EC 1.3.1.30
   DOC + NADPH + H+ <-> Allopregnane-21-ol-3,20-dione + NADP  (cytosol)
   Genes: bun:Bun01g_37690